L-isoleucine biosynthesis in Halalkaliarchaeum desulfuricum

Class: Amino-acid biosynthesis. Proteins placed by automatic annotation (unreviewed entries).

Sub-pathway: L-isoleucine from 2-oxobutanoate
Step 1 of 4: acetolactate synthase (EC 2.2.1.6). Genes: ilvB (AArcSl_2666, A0A343TMG2)
  2 pyruvate + H(+) = (2S)-2-acetolactate + CO2 [RHEA:25249]
Step 2 of 4: ketol-acid reductoisomerase (NADP(+)) (EC 1.1.1.86); ketol-acid reductoisomerase [NAD(P)(+)] (EC 1.1.1.383); ketol-acid reductoisomerase (NAD(+)) (EC 1.1.1.382). Genes: ilvC (AArcSl_2664, A0A343TMG0)
  (2R)-2,3-dihydroxy-3-methylbutanoate + NADP(+) = (2S)-2-acetolactate + NADPH + H(+) [RHEA:22068]
  (2R,3R)-2,3-dihydroxy-3-methylpentanoate + NADP(+) = (S)-2-ethyl-2-hydroxy-3-oxobutanoate + NADPH + H(+) [RHEA:13493]
  (2R)-2,3-dihydroxy-3-methylbutanoate + NAD(+) = (2S)-2-acetolactate + NADH + H(+) [RHEA:30627]
Step 3 of 4: dihydroxy-acid dehydratase (EC 4.2.1.9). Genes: ilvD (AArcSl_2745, A0A343TMN8)
  (2R,3R)-2,3-dihydroxy-3-methylpentanoate = (S)-3-methyl-2-oxopentanoate + H2O [RHEA:27694]
  (2R)-2,3-dihydroxy-3-methylbutanoate = 3-methyl-2-oxobutanoate + H2O [RHEA:24809]
Step 4 of 4: branched-chain-amino-acid transaminase (EC 2.6.1.42). Genes: ilvE2 (AArcSl_1821, A0A343TK25)
  L-valine + 2-oxoglutarate = 3-methyl-2-oxobutanoate + L-glutamate [RHEA:24813]
  L-leucine + 2-oxoglutarate = 4-methyl-2-oxopentanoate + L-glutamate [RHEA:18321]
  L-isoleucine + 2-oxoglutarate = (S)-3-methyl-2-oxopentanoate + L-glutamate [RHEA:24801]

Not placed at a step:
Other members. Genes: ilvA2 (AArcSl_1548, A0A343TJA5), ilvH (AArcSl_2665, A0A343TMG1)
